Organism: Micromonospora humi. Proteins placed by automatic annotation (unreviewed entries).

Sub-pathway: L-threonine from L-aspartate
Step 1 of 5: aspartate kinase (EC 2.7.2.4). Genes: GA0070213_11699 (A0A1C5K0J5)
  L-aspartate + ATP = 4-phospho-L-aspartate + ADP [RHEA:23776]
Step 2 of 5: aspartate-semialdehyde dehydrogenase (EC 1.2.1.11). Genes: GA0070213_11492 (A0A1C5JUZ7), asd (GA0070213_11698, A0A1C5K0J6)
  L-aspartate 4-semialdehyde + phosphate + NADP(+) = 4-phospho-L-aspartate + NADPH + H(+) [RHEA:24284]
Step 3 of 5: homoserine dehydrogenase (EC 1.1.1.3). Genes: GA0070213_113169 (A0A1C5JT34)
  L-homoserine + NAD(+) = L-aspartate 4-semialdehyde + NADH + H(+) [RHEA:15757]
  L-homoserine + NADP(+) = L-aspartate 4-semialdehyde + NADPH + H(+) [RHEA:15761]
Step 4 of 5: homoserine kinase (EC 2.7.1.39). Genes: thrB (GA0070213_113174, A0A1C5JT77)
  L-homoserine + ATP = O-phospho-L-homoserine + ADP + H(+) [RHEA:13985]
Step 5 of 5: threonine synthase (EC 4.2.3.1). Genes: GA0070213_113170 (A0A1C5JT32)
  O-phospho-L-homoserine + H2O = L-threonine + phosphate [RHEA:10840]

Pathway: L-threonine biosynthesis (amino-acid biosynthesis) in Micromonospora humi.
